One subsystem of EMBL GEMs Maribacter forsetii DSM 18668, a genome-scale metabolic model of Maribacter forsetii DSM 18668: 3 reactions and 2 genes.
The model file names no subsystems; reactions are grouped by the subsystem or pathway that their identifiers have in BiGG, VMH, KEGG or MetaCyc, so a group may be only a fragment of its pathway.

- L-2-Amino-3-oxobutanoate + CoA => Acetyl-CoA + Glycine in the cytosol. Glycine C acetyltransferase  irreversible (EC 2.3.1.37), encoded by WP_036157493.1.
- L-Allo-threonine => Acetaldehyde + Glycine in the cytosol. L-allo-Threonine Aldolase (EC 4.1.2.5), encoded by WP_036154850.1.
- L-Threonine => Acetaldehyde + Glycine in the cytosol. Threonine aldolase (EC 4.1.2.5), encoded by WP_036154850.1.

Genes: WP_036157493.1, WP_036154850.1

Subsystem: Glycine, serine, alanine, and threonine metabolism